Phospholipid metabolism in Anaerohalosphaera lusitana

Class: Lipid metabolism. Proteins placed by automatic annotation (unreviewed entries).

Member: acyl phosphate:glycerol-3-phosphate acyltransferase (EC 2.3.1.275). Genes: plsY (STSP2_02123, A0A1U9NN53)
  an acyl phosphate + sn-glycerol 3-phosphate = a 1-acyl-sn-glycero-3-phosphate + phosphate [RHEA:34075]
Member: phosphate acyltransferase (EC 2.3.1.274). Genes: plsX (STSP2_02346, A0A1U9NMM8)
  a fatty acyl-[ACP] + phosphate = an acyl phosphate + holo-[ACP] [RHEA:42292]
